Cysteine and methionine metabolism - Myotis yumanensis (Yuma myotis)
KEGG pathway myum00270
Organism: Myotis yumanensis (Yuma myotis) (Eukaryotes > Animals > Mammals > Chiroptera)
The steps and any description are KEGG's general ones. This genome's genes are matched to them by orthology.
Class: Metabolism > Amino acid metabolism

Methionine salvage pathway (module M00034, complete in this genome)
Step 1: L-Methionine => S-Adenosyl-L-methionine. Orthophosphate + Diphosphate + S-Adenosyl-L-methionine <=> ATP + L-Methionine + H2O (R00177, EC 2.5.1.6). Catalysed by S-adenosylmethionine synthetase: MAT2B (139010251), MAT2A (139020051), MAT1A (139022071).
Step 2: S-Adenosyl-L-methionine => S-Adenosylmethioninamine. S-Adenosyl-L-methionine + H+ <=> S-Adenosylmethioninamine + CO2 (R00178, EC 4.1.1.50). Catalysed by S-adenosylmethionine decarboxylase: AMD1 (139012254).
Step 3: S-Adenosylmethioninamine => 5'-Methylthioadenosine. S-Adenosylmethioninamine + Putrescine <=> 5'-Methylthioadenosine + Spermidine (R01920, EC 2.5.1.16). Catalysed by spermidine synthase: SRM (139002864).
Step 4: 5'-Methylthioadenosine => 5-Methylthio-D-ribose. Reaction R01401. No gene is listed for this step.
Step 5: 5-Methylthio-D-ribose => S-Methyl-5-thio-D-ribose 1-phosphate. Reaction R04143. No gene is listed for this step.
* Alternative to steps 4-5: 5'-Methylthioadenosine => S-Methyl-5-thio-D-ribose 1-phosphate. 5'-Methylthioadenosine + Orthophosphate <=> Adenine + S-Methyl-5-thio-D-ribose 1-phosphate (R01402, EC 2.4.2.28). Catalysed by 5'-methylthioadenosine phosphorylase: MTAP (139021298); purine-nucleoside/S-methyl-5'-thioadenosine phosphorylase / adenosine deaminase: LACC1 (139006612).
Step 6: S-Methyl-5-thio-D-ribose 1-phosphate <=> S-Methyl-5-thio-D-ribulose 1-phosphate (R04420, EC 5.3.1.23). Catalysed by methylthioribose-1-phosphate isomerase: MRI1 (139011025).
Step 7: S-Methyl-5-thio-D-ribulose 1-phosphate => 2,3-Diketo-5-methylthiopentyl-1-phosphate. S-Methyl-5-thio-D-ribulose 1-phosphate <=> 2,3-Diketo-5-methylthiopentyl-1-phosphate + H2O (R07392, EC 4.2.1.109). Catalysed by methylthioribulose-1-phosphate dehydratase: APIP (139017864).
Step 8: 2,3-Diketo-5-methylthiopentyl-1-phosphate => 2-Hydroxy-3-keto-5-methylthiopentenyl-1-phosphate. Reaction R07393. No gene is listed for this step.
Step 9: 2-Hydroxy-3-keto-5-methylthiopentenyl-1-phosphate => 1,2-Dihydroxy-5-(methylthio)pent-1-en-3-one. Reaction R07394. No gene is listed for this step.
* Alternative to steps 8-9: 2,3-Diketo-5-methylthiopentyl-1-phosphate => 1,2-Dihydroxy-5-(methylthio)pent-1-en-3-one. 2,3-Diketo-5-methylthiopentyl-1-phosphate + H2O <=> 1,2-Dihydroxy-5-(methylthio)pent-1-en-3-one + Orthophosphate (R07395, EC 3.1.3.77). Catalysed by enolase-phosphatase E1: ENOPH1 (138994241).
Step 10: 1,2-Dihydroxy-5-(methylthio)pent-1-en-3-one => 4-Methylthio-2-oxobutanoic acid. 1,2-Dihydroxy-5-(methylthio)pent-1-en-3-one + Oxygen <=> 4-Methylthio-2-oxobutanoic acid + Formate (R07364, EC 1.13.11.54). Catalysed by 1,2-dihydroxy-3-keto-5-methylthiopentene dioxygenase: ADI1 (139019666).
Step 11: 4-Methylthio-2-oxobutanoic acid => L-Methionine. 4-Methylthio-2-oxobutanoic acid + L-Glutamate <=> L-Methionine + 2-Oxoglutarate (R07396, EC 2.6.1.5). Catalysed by tyrosine aminotransferase: TAT (138996894).

Methionine degradation (module M00035, complete in this genome)
Step 1: L-Methionine => S-Adenosyl-L-methionine. Reaction R00177 (MAT2B, MAT2A, MAT1A), as in step 1 of module M00034.
Step 2: S-Adenosyl-L-methionine => S-Adenosyl-L-homocysteine. S-Adenosyl-L-methionine + DNA cytosine <=> S-Adenosyl-L-homocysteine + 5-Methylcytosine in DNA (R04858, EC 2.1.1.37). Catalysed by DNA (cytosine-5)-methyltransferase 1: DNMT1 (139010923); DNA (cytosine-5)-methyltransferase 3: DNMT3A (139019737).
Step 3: S-Adenosyl-L-homocysteine => L-Homocysteine. S-Adenosyl-L-homocysteine + H2O <=> Adenosine + L-Homocysteine (R00192, EC 3.13.2.1). Catalysed by adenosylhomocysteinase: AHCYL1 (138996208), AHCY (139013823), AHCYL2 (139016188).
Step 4: L-Serine + L-Homocysteine => L-Cystathionine. L-Serine + L-Homocysteine <=> L-Cystathionine + H2O (R01290, EC 4.2.1.22). Catalysed by cystathionine beta-synthase: CBS (139004254).

Further reactions
* L-Cystathionine => L-Homocysteine. L-Cystathionine + H2O <=> L-Homocysteine + Ammonia + Pyruvate (R01286, EC 4.4.1.13). Catalysed by kynurenine---oxoglutarate transaminase / cysteine-S-conjugate beta-lyase / glutamine---phenylpyruvate transaminase: KYAT3 (139001879), KYAT1 (139020713).
* L-Homocysteine => L-Methionine. 5-Methyltetrahydrofolate + L-Homocysteine <=> Tetrahydrofolate + L-Methionine (R00946, EC 2.1.1.13). Catalysed by 5-methyltetrahydrofolate--homocysteine methyltransferase: MTR (138999059).
* L-Cystathionine <=> L-Cysteine. L-Cystathionine + H2O <=> L-Cysteine + Ammonia + 2-Oxobutanoate (R01001, EC 4.4.1.1). Catalysed by cystathionine gamma-lyase: CTH (139003467).
* 4-Methylthio-2-oxobutanoic acid => L-Methionine. L-Methionine + H2O + Oxygen <=> 4-Methylthio-2-oxobutanoic acid + Ammonia + Hydrogen peroxide (R00648, EC 1.4.3.2). Catalysed by L-amino-acid oxidase: IL4I1 (139000097), 139002384.
* S-Adenosyl-L-methionine => S-Adenosyl-L-homocysteine. S-Adenosyl-L-methionine + Glycine <=> S-Adenosyl-L-homocysteine + Sarcosine (R00367, EC 2.1.1.20). Catalysed by glycine N-methyltransferase: GNMT (139012510).
* S-Adenosylmethioninamine => 5'-Methylthioadenosine. S-Adenosylmethioninamine + Spermidine <=> 5'-Methylthioadenosine + Spermine (R02869, EC 2.5.1.22). Catalysed by spermine synthase: SMS (139003296).
* 1,2-Dihydroxy-5-(methylthio)pent-1-en-3-one => 3-(Methylthio)propanoate. 1,2-Dihydroxy-5-(methylthio)pent-1-en-3-one + Oxygen <=> 3-(Methylthio)propanoate + Formate + CO (R07363, EC 1.13.11.53). Catalysed by 1,2-dihydroxy-3-keto-5-methylthiopentene dioxygenase: ADI1.
* L-Homocysteine => L-Methionine. Betaine + L-Homocysteine <=> N,N-Dimethylglycine + L-Methionine (R02821, EC 2.1.1.5). Catalysed by betaine-homocysteine S-methyltransferase: 139008705.
* L-Homocysteine => L-Methionine. S-Methyl-L-methionine + L-Homocysteine <=> 2 L-Methionine (R11063, EC 2.1.1.10). Catalysed by homocysteine S-methyltransferase: BHMT2 (139008704).
* 2-Oxobutanoate <=> (S)-2-Aminobutanoate. (S)-2-Aminobutanoate + 2-Oxoglutarate <=> 2-Oxobutanoate + L-Glutamate (R10991, EC 2.6.1.42). Catalysed by branched-chain amino acid aminotransferase: BCAT2 (139000095), BCAT1 (139007270).
* (S)-2-Aminobutanoate => gamma-L-Glutamyl-L-2-aminobutyrate. ATP + L-Glutamate + (S)-2-Aminobutanoate <=> ADP + Orthophosphate + gamma-L-Glutamyl-L-2-aminobutyrate (R10993, EC 6.3.2.2). Catalysed by glutamate---cysteine ligase catalytic subunit: GCLC (139012430); glutamate---cysteine ligase regulatory subunit: GCLM (139003579).
* gamma-L-Glutamyl-L-2-aminobutyrate => Ophthalmate. ATP + gamma-L-Glutamyl-L-2-aminobutyrate + Glycine <=> ADP + Orthophosphate + Ophthalmate (R10994, EC 6.3.2.3). Catalysed by glutathione synthase: GSS (139013834).
* 2-Oxobutanoate <=> (S)-2-Aminobutanoate. L-Alanine + 2-Oxobutanoate <=> Pyruvate + (S)-2-Aminobutanoate (R10992, EC 2.6.1.44). Catalysed by alanine-glyoxylate transaminase / (R)-3-amino-2-methylpropionate-pyruvate transaminase: AGXT2 (139008016).
* L-Cysteine <=> Pyruvate. L-Cysteine + H2O <=> Hydrogen sulfide + Pyruvate + Ammonia (R00782, EC 4.4.1.1, 4.4.1.13). Catalysed by kynurenine---oxoglutarate transaminase / cysteine-S-conjugate beta-lyase / glutamine---phenylpyruvate transaminase: KYAT3, KYAT1; cystathionine gamma-lyase: CTH.
* L-Cysteine => 3-Sulfino-L-alanine. L-Cysteine + Oxygen <=> 3-Sulfino-L-alanine (R00893, EC 1.13.11.20). Catalysed by cysteine dioxygenase: CDO1 (139008826).
* 3-Sulfino-L-alanine => 3-Sulfinylpyruvate. 3-Sulfino-L-alanine + 2-Oxoglutarate <=> 3-Sulfinylpyruvate + L-Glutamate (R02619, EC 2.6.1.1). Catalysed by aspartate aminotransferase, cytoplasmic: GOT1L1 (139004882), GOT1 (139021828); aspartate aminotransferase, mitochondrial: GOT2 (138996739).
* L-Cysteine <=> Mercaptopyruvate. L-Cysteine + 2-Oxoglutarate <=> Mercaptopyruvate + L-Glutamate (R00895, EC 2.6.1.3). Catalysed by cysteine transaminase: CISD1 (139021929).
* Mercaptopyruvate => Pyruvate. Mercaptopyruvate + Thioredoxin <=> Hydrogen sulfide + Pyruvate + Thioredoxin disulfide (R03105, EC 2.8.1.2). Catalysed by thiosulfate/3-mercaptopyruvate sulfurtransferase: TST (139007525), MPST (139007527).
* L-Cysteine <=> Mercaptopyruvate. L-Cysteine + 2-Oxoglutarate <=> Mercaptopyruvate + Glutamate (R00896, EC 2.6.1.1). Catalysed by aspartate aminotransferase, cytoplasmic: GOT1L1, GOT1; aspartate aminotransferase, mitochondrial: GOT2.
* L-Cysteate <=> 3-Sulfopyruvate. L-Cysteate + 2-Oxoglutarate <=> 3-Sulfopyruvate + L-Glutamate (R02433, EC 2.6.1.1). Catalysed by aspartate aminotransferase, cytoplasmic: GOT1L1, GOT1; aspartate aminotransferase, mitochondrial: GOT2.
* L-Cystine => Thiocysteine. L-Cystine + H2O <=> Pyruvate + Ammonia + Thiocysteine (R02408, EC 4.4.1.1, 4.4.1.13). Catalysed by kynurenine---oxoglutarate transaminase / cysteine-S-conjugate beta-lyase / glutamine---phenylpyruvate transaminase: KYAT3, KYAT1; cystathionine gamma-lyase: CTH.
* L-Serine => Dehydroalanine. L-Serine <=> Dehydroalanine + H2O (R00590, EC 4.3.1.17). Catalysed by L-serine/L-threonine ammonia-lyase: SDSL (138997573), SDS (138997947).
* O-Phospho-L-serine <=> 3-Phosphonooxypyruvate. O-Phospho-L-serine + 2-Oxoglutarate <=> 3-Phosphonooxypyruvate + L-Glutamate (R04173, EC 2.6.1.52). Catalysed by phosphoserine aminotransferase: PSAT1 (139021166).
* 3-Phosphonooxypyruvate <=> 3-Phospho-D-glycerate. 3-Phospho-D-glycerate + NAD+ <=> 3-Phosphonooxypyruvate + NADH + H+ (R01513, EC 1.1.1.95). Catalysed by D-3-phosphoglycerate dehydrogenase / 2-oxoglutarate reductase: PHGDH (138996239).
* (2R)-3-Sulfolactate <=> 3-Sulfopyruvate. (2R)-3-Sulfolactate + NAD+ <=> 3-Sulfopyruvate + NADH + H+ (R07136, EC 1.1.1.37). Catalysed by malate dehydrogenase: MDH1 (139019942); malate dehydrogenase: MDH2 (139008945).

Modules complete in this genome
* Methionine degradation (M00035)
* Methionine salvage pathway (M00034)
* Cysteine biosynthesis, homocysteine + serine => cysteine (M00338)
